Regulon: Zpz_sc00047.1.g00410.1.am.mk targets (part 14 of 17)
Species: Zoysia pacifica
Database: PlantRegMap

Genes with the motif in their promoter, continued:
Zpz_sc00556.1.g00080.1.sm.mkhc, Zpz_sc00822.1.g00040.1.sm.mkhc, Zpz_sc00727.1.g00110.1.sm.mkhc, Zpz_sc02627.1.g00130.1.am.mk, Zpz_sc00028.1.g00410.1.sm.mk, Zpz_sc00246.1.g00310.1.am.mk, Zpz_sc00015.1.g00300.1.sm.mkhc, Zpz_sc00074.1.g00720.1.am.mk, Zpz_sc02339.1.g00010.1.sm.mk, Zpz_sc00633.1.g00290.1.sm.mk, Zpz_sc01315.1.g00050.1.am.mk, Zpz_sc00730.1.g00170.1.am.mk, Zpz_sc00377.1.g00010.1.am.mk, Zpz_sc00109.1.g00330.1.sm.mk, Zpz_sc01092.1.g00100.1.sm.mk, Zpz_sc00132.1.g00380.1.es.mkhc, Zpz_sc00708.1.g00060.1.sm.mk, Zpz_sc02137.1.g00110.1.am.mk, Zpz_sc00565.1.g00420.1.sm.mk, Zpz_sc00533.1.g00080.1.am.mkhc, Zpz_sc00140.1.g00380.1.am.mkhc, Zpz_sc00110.1.g00430.1.am.mk, Zpz_sc03120.1.g00020.1.am.mk, Zpz_sc01633.1.g00180.1.sm.mkhc, Zpz_sc00724.1.g00070.1.am.mk,
Zpz_sc01443.1.g00130.1.sm.mk, Zpz_sc02535.1.g00060.1.sm.mk, Zpz_sc09784.1.g00010.1.am.mk, Zpz_sc09474.1.g00010.1.am.mk, Zpz_sc02791.1.g00010.1.am.mk, Zpz_sc00341.1.g00080.1.am.mk, Zpz_sc01312.1.g00080.1.es.mkhc, Zpz_sc01882.1.g00020.1.sm.mkhc, Zpz_sc01723.1.g00100.1.sm.mk, Zpz_sc00725.1.g00180.1.am.mk, Zpz_sc00468.1.g00120.1.sm.mk, Zpz_sc01676.1.g00110.1.am.mk, Zpz_sc00106.1.g00270.1.am.mkhc, Zpz_sc01511.1.g00030.1.am.mk, Zpz_sc00379.1.g00300.1.am.mk, Zpz_sc01553.1.g00110.1.am.mk, Zpz_sc00838.1.g00170.1.sm.mkhc, Zpz_sc00441.1.g00070.1.sm.mkhc, Zpz_sc01496.1.g00030.1.am.mk, Zpz_sc00766.1.g00080.1.am.mk, Zpz_sc00043.1.g00560.1.am.mk, Zpz_sc05382.1.g00010.1.am.mk, Zpz_sc01205.1.g00200.1.am.mk, Zpz_sc00083.1.g00330.1.am.mk, Zpz_sc00477.1.g00130.1.sm.mk,
Zpz_sc00088.1.g00220.1.am.mk, Zpz_sc00004.1.g01300.1.sm.mkhc, Zpz_sc01088.1.g00210.1.sm.mkhc, Zpz_sc00027.1.g00080.1.sm.mkhc, Zpz_sc08012.1.g00010.1.am.mk, Zpz_sc01224.1.g00170.1.sm.mkhc, Zpz_sc01605.1.g00150.1.am.mk, Zpz_sc00007.1.g01430.1.sm.mk, Zpz_sc02434.1.g00030.1.am.mk, Zpz_sc02431.1.g00050.1.sm.mkhc, Zpz_sc01503.1.g00010.1.am.mk, Zpz_sc01982.1.g00100.1.am.mk, Zpz_sc00072.1.g00480.1.sm.mkhc, Zpz_sc00908.1.g00060.1.am.mkhc, Zpz_sc03563.1.g00060.1.am.mk, Zpz_sc02038.1.g00010.1.am.mk, Zpz_sc01543.1.g00130.1.am.mk, Zpz_sc00065.1.g00230.1.am.mk, Zpz_sc05131.1.g00030.1.am.mk, Zpz_sc01146.1.g00250.1.sm.mkhc, Zpz_sc00897.1.g00210.1.sm.mkhc, Zpz_sc00823.1.g00130.1.sm.mkhc, Zpz_sc00783.1.g00090.1.am.mk, Zpz_sc01188.1.g00090.1.am.mk, Zpz_sc01906.1.g00100.1.am.mk,
Zpz_sc01681.1.g00050.1.sm.mk, Zpz_sc00633.1.g00240.1.sm.mk, Zpz_sc01777.1.g00040.1.am.mk, Zpz_sc00143.1.g00300.1.sm.mk, Zpz_sc04638.1.g00010.1.sm.mkhc, Zpz_sc00557.1.g00040.1.sm.mk, Zpz_sc02298.1.g00100.1.sm.mk, Zpz_sc00188.1.g00420.1.am.mk, Zpz_sc00241.1.g00010.1.am.mk, Zpz_sc01753.1.g00050.1.sm.mkhc, Zpz_sc00457.1.g00090.1.sm.mk, Zpz_sc00145.1.g00300.1.sm.mkhc, Zpz_sc00308.1.g00070.1.am.mk, Zpz_sc01212.1.g00160.1.sm.mkhc, Zpz_sc00793.1.g00300.1.sm.mk, Zpz_sc00077.1.g00810.1.am.mk, Zpz_sc00376.1.g00150.1.sm.mk, Zpz_sc01093.1.g00190.1.sm.mkhc, Zpz_sc00941.1.g00060.1.sm.mk, Zpz_sc01660.1.g00080.1.sm.mkhc, Zpz_sc00003.1.g00330.1.sm.mk, Zpz_sc01296.1.g00240.1.es.mkhc, Zpz_sc00200.1.g00200.1.sm.mk, Zpz_sc00060.1.g00650.1.sm.mk, Zpz_sc00316.1.g00160.1.am.mkhc,
Zpz_sc00164.1.g00220.1.sm.mk, Zpz_sc01969.1.g00030.1.am.mk, Zpz_sc00585.1.g00350.1.sm.mkhc, Zpz_sc00703.1.g00020.1.am.mk, Zpz_sc02284.1.g00010.1.sm.mkhc, Zpz_sc01433.1.g00100.1.am.mk, Zpz_sc01050.1.g00020.1.sm.mk, Zpz_sc02986.1.g00010.1.sm.mk, Zpz_sc00128.1.g00100.1.sm.mkhc, Zpz_sc00480.1.g00270.1.sm.mkhc, Zpz_sc00188.1.g00020.1.sm.mk, Zpz_sc00002.1.g01790.1.am.mk, Zpz_sc02159.1.g00080.1.am.mk, Zpz_sc00258.1.g00290.1.am.mk, Zpz_sc00856.1.g00330.1.am.mk, Zpz_sc04089.1.g00010.1.am.mk, Zpz_sc02457.1.g00090.1.am.mk, Zpz_sc01710.1.g00090.1.sm.mk, Zpz_sc00651.1.g00130.1.am.mk, Zpz_sc00232.1.g00550.1.am.mk, Zpz_sc02862.1.g00020.1.sm.mk, Zpz_sc03628.1.g00040.1.am.mk, Zpz_sc00527.1.g00170.1.sm.mkhc, Zpz_sc00232.1.g00190.1.sm.mkhc, Zpz_sc03660.1.g00030.1.sm.mk,
Zpz_sc00145.1.g00090.1.sm.mk, Zpz_sc02150.1.g00020.1.sm.mkhc, Zpz_sc00263.1.g00410.1.sm.mkhc, Zpz_sc03377.1.g00050.1.sm.mk, Zpz_sc00025.1.g00260.1.sm.mkhc, Zpz_sc02335.1.g00010.1.am.mk, Zpz_sc00690.1.g00200.1.sm.mkhc, Zpz_sc02227.1.g00130.1.sm.mkhc, Zpz_sc03769.1.g00050.1.sm.mk, Zpz_sc01254.1.g00050.1.sm.mk, Zpz_sc00138.1.g00230.1.sm.mkhc, Zpz_sc01078.1.g00050.1.am.mk, Zpz_sc01631.1.g00010.1.am.mk, Zpz_sc00909.1.g00060.1.am.mk, Zpz_sc01834.1.g00100.1.sm.mk, Zpz_sc03908.1.g00020.1.sm.mkhc, Zpz_sc00907.1.g00210.1.am.mkhc, Zpz_sc01101.1.g00170.1.sm.mk, Zpz_sc00180.1.g00230.1.sm.mk, Zpz_sc00101.1.g00110.1.am.mk, Zpz_sc00944.1.g00060.1.sm.mkhc, Zpz_sc00169.1.g00360.1.am.mk, Zpz_sc00717.1.g00310.1.am.mk, Zpz_sc00150.1.g00110.1.am.mk, Zpz_sc00411.1.g00020.1.sm.mkhc,
Zpz_sc01012.1.g00050.1.sm.mk, Zpz_sc02729.1.g00010.1.sm.mk, Zpz_sc00039.1.g00080.1.am.mk, Zpz_sc00159.1.g00110.1.sm.mk, Zpz_sc03810.1.g00010.1.sm.mk, Zpz_sc00301.1.g00100.1.am.mk, Zpz_sc04597.1.g00010.1.am.mk, Zpz_sc03377.1.g00020.1.sm.mk, Zpz_sc01468.1.g00100.1.am.mk, Zpz_sc00015.1.g00820.1.sm.mk, Zpz_sc02162.1.g00030.1.sm.mk, Zpz_sc00017.1.g01430.1.sm.mkhc, Zpz_sc06278.1.g00030.1.sm.mk, Zpz_sc07178.1.g00010.1.am.mk, Zpz_sc00663.1.g00230.1.sm.mk, Zpz_sc04033.1.g00020.1.am.mk, Zpz_sc00580.1.g00160.1.am.mkhc, Zpz_sc00055.1.g00480.1.am.mk, Zpz_sc01355.1.g00070.1.am.mk, Zpz_sc00581.1.g00180.1.sm.mkhc, Zpz_sc01107.1.g00210.1.sm.mk, Zpz_sc07881.1.g00010.1.es.mkhc, Zpz_sc01502.1.g00200.1.am.mk, Zpz_sc02156.1.g00100.1.am.mk, Zpz_sc00375.1.g00210.1.sm.mkhc,
Zpz_sc01086.1.g00180.1.sm.mk, Zpz_sc00044.1.g00080.1.sm.mkhc, Zpz_sc02227.1.g00090.1.sm.mk, Zpz_sc00015.1.g00030.1.sm.mkhc, Zpz_sc00375.1.g00020.1.sm.mkhc, Zpz_sc01089.1.g00090.1.am.mkhc, Zpz_sc01269.1.g00200.1.am.mk, Zpz_sc03118.1.g00090.1.sm.mk, Zpz_sc00190.1.g00130.1.sm.mkhc, Zpz_sc02506.1.g00050.1.sm.mkhc, Zpz_sc00109.1.g00570.1.sm.mkhc, Zpz_sc02537.1.g00010.1.sm.mk, Zpz_sc03589.1.g00010.1.sm.mk, Zpz_sc00268.1.g00370.1.sm.mkhc, Zpz_sc00432.1.g00040.1.sm.mk, Zpz_sc01574.1.g00010.1.sm.mkhc, Zpz_sc00198.1.g00160.1.sm.mk, Zpz_sc03997.1.g00040.1.am.mk, Zpz_sc00107.1.g00480.1.sm.mk, Zpz_sc01915.1.g00160.1.sm.mk, Zpz_sc00418.1.g00010.1.am.mk, Zpz_sc01865.1.g00020.1.am.mk, Zpz_sc02473.1.g00040.1.sm.mkhc, Zpz_sc01247.1.g00120.1.sm.mkhc, Zpz_sc07855.1.g00010.1.am.mk,
Zpz_sc02694.1.g00100.1.am.mk, Zpz_sc04979.1.g00010.1.am.mk, Zpz_sc01233.1.g00030.1.sm.mk, Zpz_sc00003.1.g01200.1.sm.mkhc, Zpz_sc06722.1.g00010.1.sm.mkhc, Zpz_sc00291.1.g00190.1.am.mk, Zpz_sc02998.1.g00040.1.am.mk, Zpz_sc00042.1.g00170.1.am.mk, Zpz_sc00209.1.g00260.1.sm.mkhc, Zpz_sc00382.1.g00110.1.sm.mkhc, Zpz_sc00394.1.g00230.1.sm.mk, Zpz_sc06569.1.g00010.1.am.mk, Zpz_sc03099.1.g00030.1.am.mk, Zpz_sc01576.1.g00140.1.sm.mkhc, Zpz_sc04894.1.g00030.1.am.mk, Zpz_sc00092.1.g00150.1.sm.mkhc, Zpz_sc02061.1.g00020.1.am.mkhc, Zpz_sc00090.1.g00640.1.sm.mkhc, Zpz_sc00467.1.g00010.1.am.mkhc, Zpz_sc00717.1.g00350.1.am.mkhc, Zpz_sc03206.1.g00070.1.sm.mk, Zpz_sc04501.1.g00010.1.sm.mkhc, Zpz_sc00168.1.g00040.1.am.mk, Zpz_sc00522.1.g00050.1.sm.mkhc, Zpz_sc06645.1.g00020.1.am.mk,
Zpz_sc00632.1.g00180.1.am.mk, Zpz_sc00148.1.g00650.1.am.mkhc, Zpz_sc00121.1.g00130.1.am.mkhc, Zpz_sc01136.1.g00010.1.sm.mkhc, Zpz_sc00703.1.g00090.1.am.mk, Zpz_sc00058.1.g00730.1.am.mk, Zpz_sc00084.1.g00600.1.sm.mk, Zpz_sc01594.1.g00020.1.am.mk, Zpz_sc00561.1.g00020.1.am.mk, Zpz_sc01983.1.g00030.1.sm.mkhc, Zpz_sc00055.1.g00510.1.sm.mkhc, Zpz_sc01760.1.g00140.1.sm.mkhc, Zpz_sc00196.1.g00500.1.sm.mkhc, Zpz_sc00734.1.g00060.1.sm.mk, Zpz_sc01908.1.g00060.1.am.mk, Zpz_sc01516.1.g00090.1.sm.mkhc, Zpz_sc00495.1.g00470.1.am.mk, Zpz_sc01143.1.g00120.1.sm.mkhc, Zpz_sc00113.1.g00320.1.am.mk, Zpz_sc00947.1.g00220.1.am.mk, Zpz_sc02051.1.g00050.1.sm.mkhc, Zpz_sc05059.1.g00020.1.am.mk, Zpz_sc01733.1.g00120.1.sm.mkhc, Zpz_sc03311.1.g00050.1.am.mk, Zpz_sc04259.1.g00050.1.am.mk,
Zpz_sc00474.1.g00070.1.am.mk, Zpz_sc00111.1.g00230.1.am.mk, Zpz_sc00435.1.g00260.1.sm.mkhc, Zpz_sc01319.1.g00020.1.am.mk, Zpz_sc03651.1.g00010.1.am.mk, Zpz_sc05000.1.g00030.1.sm.mkhc, Zpz_sc03511.1.g00060.1.am.mk, Zpz_sc00026.1.g00840.1.sm.mkhc, Zpz_sc00026.1.g01070.1.sm.mkhc, Zpz_sc00077.1.g00390.1.am.mkhc, Zpz_sc00058.1.g00780.1.sm.mkhc, Zpz_sc03477.1.g00050.1.es.mkhc, Zpz_sc00471.1.g00180.1.sm.mkhc, Zpz_sc00506.1.g00080.1.am.mkhc, Zpz_sc00146.1.g00420.1.am.mk, Zpz_sc00666.1.g00010.1.sm.mkhc, Zpz_sc00665.1.g00300.1.sm.mkhc, Zpz_sc00011.1.g00640.1.sm.mk, Zpz_sc00921.1.g00080.1.am.mk, Zpz_sc00532.1.g00280.1.sm.mkhc, Zpz_sc01308.1.g00070.1.sm.mkhc, Zpz_sc00604.1.g00040.1.sm.mk, Zpz_sc00293.1.g00080.1.am.mk, Zpz_sc00542.1.g00080.1.am.mk, Zpz_sc00142.1.g00480.1.am.mk,
Zpz_sc00008.1.g00370.1.am.mk, Zpz_sc00671.1.g00050.1.am.mk, Zpz_sc03195.1.g00010.1.sm.mk, Zpz_sc07144.1.g00010.1.am.mk, Zpz_sc01292.1.g00090.1.sm.mk, Zpz_sc00389.1.g00310.1.am.mk, Zpz_sc00338.1.g00080.1.am.mk, Zpz_sc00657.1.g00050.1.sm.mk, Zpz_sc02424.1.g00050.1.sm.mk, Zpz_sc09294.1.g00010.1.am.mk, Zpz_sc00002.1.g00310.1.sm.mk, Zpz_sc01310.1.g00140.1.sm.mk, Zpz_sc00873.1.g00060.1.sm.mkhc, Zpz_sc00533.1.g00310.1.sm.mkhc, Zpz_sc00472.1.g00210.1.sm.mkhc, Zpz_sc00002.1.g00550.1.am.mk, Zpz_sc00171.1.g00150.1.sm.mkhc, Zpz_sc00171.1.g00100.1.sm.mkhc, Zpz_sc01533.1.g00070.1.am.mk, Zpz_sc01559.1.g00190.1.sm.mkhc, Zpz_sc01618.1.g00050.1.sm.mkhc, Zpz_sc00017.1.g00080.1.am.mk, Zpz_sc00029.1.g00640.1.am.mkhc, Zpz_sc00208.1.g00300.1.sm.mkhc, Zpz_sc00016.1.g01430.1.am.mk,
Zpz_sc01047.1.g00130.1.sm.mkhc, Zpz_sc02451.1.g00080.1.am.mk, Zpz_sc01055.1.g00160.1.am.mk, Zpz_sc00115.1.g00010.1.am.mk, Zpz_sc03760.1.g00040.1.sm.mk, Zpz_sc01563.1.g00060.1.sm.mk, Zpz_sc00717.1.g00240.1.sm.mkhc, Zpz_sc01453.1.g00040.1.sm.mkhc, Zpz_sc02557.1.g00020.1.sm.mkhc, Zpz_sc01696.1.g00130.1.sm.mk, Zpz_sc00251.1.g00330.1.sm.mkhc, Zpz_sc03906.1.g00010.1.sm.mk, Zpz_sc03085.1.g00100.1.am.mk, Zpz_sc02443.1.g00150.1.sm.mkhc, Zpz_sc00244.1.g00020.1.sm.mk, Zpz_sc00095.1.g00640.1.sm.mkhc, Zpz_sc00304.1.g00170.1.sm.mkhc, Zpz_sc00010.1.g00390.1.am.mk, Zpz_sc00398.1.g00350.1.sm.mkhc, Zpz_sc00366.1.g00070.1.sm.mkhc, Zpz_sc02189.1.g00090.1.am.mk, Zpz_sc00001.1.g01010.1.am.mk, Zpz_sc00271.1.g00200.1.am.mk, Zpz_sc03232.1.g00020.1.am.mk, Zpz_sc00856.1.g00310.1.sm.mk,
Zpz_sc01515.1.g00080.1.am.mk, Zpz_sc03621.1.g00050.1.sm.mk, Zpz_sc00598.1.g00110.1.sm.mk, Zpz_sc04267.1.g00070.1.sm.mk, Zpz_sc02052.1.g00030.1.sm.mk, Zpz_sc00013.1.g00280.1.sm.mkhc, Zpz_sc00521.1.g00250.1.am.mk, Zpz_sc00709.1.g00210.1.am.mk, Zpz_sc00058.1.g00200.1.sm.mk, Zpz_sc02224.1.g00060.1.sm.mkhc, Zpz_sc03284.1.g00070.1.sm.mk, Zpz_sc00857.1.g00110.1.sm.mk, Zpz_sc01229.1.g00200.1.am.mk, Zpz_sc00529.1.g00270.1.sm.mk, Zpz_sc00099.1.g00020.1.am.mk, Zpz_sc01086.1.g00170.1.am.mkhc, Zpz_sc03360.1.g00080.1.am.mk, Zpz_sc01954.1.g00070.1.am.mkhc, Zpz_sc00438.1.g00390.1.am.mkhc, Zpz_sc00995.1.g00150.1.am.mk, Zpz_sc04133.1.g00010.1.am.mk, Zpz_sc01516.1.g00220.1.am.mk, Zpz_sc01753.1.g00040.1.sm.mk, Zpz_sc00412.1.g00130.1.am.mk, Zpz_sc00716.1.g00040.1.sm.mk,
Zpz_sc03542.1.g00010.1.sm.mkhc, Zpz_sc00134.1.g00600.1.sm.mk, Zpz_sc01491.1.g00090.1.am.mkhc, Zpz_sc00272.1.g00070.1.am.mk, Zpz_sc02254.1.g00070.1.sm.mk, Zpz_sc00017.1.g01150.1.am.mk, Zpz_sc01427.1.g00010.1.am.mk, Zpz_sc01121.1.g00190.1.am.mk, Zpz_sc02035.1.g00020.1.am.mk, Zpz_sc02122.1.g00080.1.sm.mk, Zpz_sc01397.1.g00180.1.sm.mkhc, Zpz_sc00160.1.g00250.1.sm.mkhc, Zpz_sc00111.1.g00660.1.am.mk, Zpz_sc00013.1.g00630.1.am.mk, Zpz_sc01656.1.g00040.1.sm.mkhc, Zpz_sc03839.1.g00030.1.am.mk, Zpz_sc01020.1.g00010.1.sm.mkhc, Zpz_sc04621.1.g00020.1.sm.mkhc, Zpz_sc00223.1.g00450.1.am.mk, Zpz_sc00062.1.g00560.1.am.mkhc, Zpz_sc02001.1.g00010.1.am.mk, Zpz_sc00681.1.g00040.1.sm.mkhc, Zpz_sc00131.1.g00160.1.sm.mk, Zpz_sc03655.1.g00020.1.sm.mkhc, Zpz_sc01861.1.g00130.1.am.mk,
Zpz_sc00110.1.g00150.1.am.mk, Zpz_sc00019.1.g00500.1.sm.mkhc, Zpz_sc02243.1.g00070.1.am.mk, Zpz_sc00270.1.g00020.1.sm.mk, Zpz_sc00004.1.g01140.1.sm.mk, Zpz_sc00121.1.g00530.1.am.mkhc, Zpz_sc00559.1.g00270.1.am.mk, Zpz_sc00671.1.g00030.1.am.mk, Zpz_sc03459.1.g00020.1.sm.mkhc, Zpz_sc02257.1.g00050.1.sm.mk, Zpz_sc00254.1.g00300.1.am.mkhc, Zpz_sc01186.1.g00140.1.sm.mk, Zpz_sc01881.1.g00020.1.am.mkhc, Zpz_sc00854.1.g00310.1.sm.mkhc, Zpz_sc01317.1.g00120.1.sm.mkhc, Zpz_sc00240.1.g00240.1.sm.mk, Zpz_sc00683.1.g00100.1.am.mk, Zpz_sc01476.1.g00130.1.am.mk, Zpz_sc02987.1.g00050.1.am.mk, Zpz_sc00787.1.g00050.1.am.mkhc, Zpz_sc03125.1.g00070.1.am.mk, Zpz_sc00101.1.g00170.1.sm.mk, Zpz_sc00016.1.g01240.1.am.mk, Zpz_sc00004.1.g00400.1.sm.mkhc, Zpz_sc00339.1.g00080.1.am.mk,
Zpz_sc01087.1.g00090.1.am.mk, Zpz_sc00859.1.g00210.1.sm.mk, Zpz_sc00050.1.g00010.1.sm.mk, Zpz_sc02356.1.g00010.1.sm.mk, Zpz_sc00522.1.g00310.1.sm.mkhc, Zpz_sc00121.1.g00300.1.es.mkhc, Zpz_sc00627.1.g00380.1.sm.mkhc, Zpz_sc00793.1.g00020.1.sm.mk, Zpz_sc00356.1.g00150.1.sm.mkhc, Zpz_sc04378.1.g00030.1.sm.mkhc, Zpz_sc00009.1.g00300.1.sm.mkhc, Zpz_sc01812.1.g00020.1.sm.mk, Zpz_sc00440.1.g00020.1.sm.mkhc, Zpz_sc00269.1.g00320.1.am.mk, Zpz_sc00595.1.g00200.1.sm.mkhc, Zpz_sc00148.1.g00060.1.sm.mk, Zpz_sc01870.1.g00080.1.sm.mkhc, Zpz_sc01699.1.g00080.1.sm.mkhc, Zpz_sc00108.1.g00160.1.am.mk, Zpz_sc02741.1.g00030.1.am.mk, Zpz_sc05012.1.g00020.1.am.mk, Zpz_sc00453.1.g00260.1.am.mkhc, Zpz_sc00055.1.g00180.1.sm.mk, Zpz_sc05802.1.g00020.1.am.mkhc, Zpz_sc03056.1.g00110.1.sm.mk,
Zpz_sc01941.1.g00050.1.am.mk, Zpz_sc00115.1.g00180.1.am.mk, Zpz_sc00923.1.g00070.1.am.mk, Zpz_sc00565.1.g00260.1.sm.mk, Zpz_sc01394.1.g00140.1.sm.mk, Zpz_sc02393.1.g00120.1.am.mk, Zpz_sc02075.1.g00170.1.sm.mkhc, Zpz_sc00267.1.g00090.1.sm.mkhc, Zpz_sc02228.1.g00090.1.am.mk, Zpz_sc00650.1.g00110.1.sm.mkhc, Zpz_sc01111.1.g00030.1.am.mk, Zpz_sc01397.1.g00150.1.am.mk, Zpz_sc00276.1.g00260.1.am.mkhc, Zpz_sc00011.1.g00450.1.sm.mk, Zpz_sc01588.1.g00050.1.sm.mk, Zpz_sc04367.1.g00030.1.am.mk, Zpz_sc02213.1.g00050.1.sm.mkhc, Zpz_sc02023.1.g00070.1.sm.mkhc, Zpz_sc01333.1.g00030.1.es.mkhc, Zpz_sc00282.1.g00250.1.am.mk, Zpz_sc00896.1.g00120.1.am.mkhc, Zpz_sc00772.1.g00150.1.sm.mkhc, Zpz_sc01916.1.g00100.1.sm.mkhc, Zpz_sc03727.1.g00010.1.sm.mkhc, Zpz_sc01185.1.g00160.1.am.mk,
Zpz_sc02228.1.g00030.1.sm.mkhc, Zpz_sc02524.1.g00080.1.am.mk, Zpz_sc00015.1.g00100.1.am.mkhc, Zpz_sc01419.1.g00040.1.sm.mk, Zpz_sc02518.1.g00030.1.am.mk, Zpz_sc00322.1.g00380.1.sm.mkhc, Zpz_sc00504.1.g00020.1.sm.mkhc, Zpz_sc00454.1.g00060.1.sm.mk, Zpz_sc00016.1.g01360.1.am.mk, Zpz_sc01203.1.g00120.1.sm.mk, Zpz_sc01742.1.g00170.1.sm.mk, Zpz_sc00046.1.g00740.1.sm.mk, Zpz_sc00036.1.g00800.1.sm.mk, Zpz_sc00385.1.g00300.1.am.mk, Zpz_sc02365.1.g00030.1.sm.mk, Zpz_sc01266.1.g00030.1.am.mk, Zpz_sc00026.1.g00060.1.sm.mkhc, Zpz_sc00835.1.g00200.1.am.mk, Zpz_sc00615.1.g00110.1.sm.mk, Zpz_sc00210.1.g00250.1.sm.mk, Zpz_sc00309.1.g00350.1.sm.mkhc, Zpz_sc01870.1.g00090.1.sm.mkhc, Zpz_sc07624.1.g00010.1.am.mk, Zpz_sc02240.1.g00010.1.sm.mk, Zpz_sc00591.1.g00200.1.am.mk,
Zpz_sc01677.1.g00130.1.am.mkhc, Zpz_sc00237.1.g00400.1.am.mk, Zpz_sc00003.1.g00120.1.sm.mkhc, Zpz_sc02569.1.g00020.1.am.mk, Zpz_sc00254.1.g00260.1.sm.mkhc, Zpz_sc00582.1.g00030.1.am.mk, Zpz_sc00027.1.g00250.1.sm.mk, Zpz_sc03221.1.g00020.1.sm.mkhc, Zpz_sc00483.1.g00380.1.am.mkhc, Zpz_sc01105.1.g00100.1.sm.mk, Zpz_sc02363.1.g00050.1.sm.mk, Zpz_sc03576.1.g00030.1.sm.mkhc, Zpz_sc00392.1.g00010.1.am.mk, Zpz_sc01846.1.g00060.1.sm.mkhc, Zpz_sc02584.1.g00070.1.sm.mkhc, Zpz_sc00001.1.g02940.1.sm.mkhc, Zpz_sc01248.1.g00160.1.am.mk, Zpz_sc00339.1.g00200.1.sm.mk, Zpz_sc02102.1.g00100.1.sm.mkhc, Zpz_sc00373.1.g00280.1.sm.mk, Zpz_sc09390.1.g00010.1.am.mk, Zpz_sc00938.1.g00170.1.am.mk, Zpz_sc00632.1.g00350.1.am.mkhc, Zpz_sc01079.1.g00020.1.am.mkhc, Zpz_sc01148.1.g00040.1.sm.mkhc,
Zpz_sc02697.1.g00030.1.sm.mk, Zpz_sc00016.1.g01510.1.sm.mk, Zpz_sc03012.1.g00030.1.am.mk, Zpz_sc00001.1.g03080.1.sm.mk, Zpz_sc01734.1.g00040.1.am.mkhc, Zpz_sc00110.1.g00180.1.sm.mk, Zpz_sc00003.1.g01610.1.sm.mk, Zpz_sc00712.1.g00090.1.sm.mk, Zpz_sc03538.1.g00030.1.sm.mk, Zpz_sc00419.1.g00010.1.am.mk, Zpz_sc00412.1.g00190.1.am.mkhc, Zpz_sc01845.1.g00050.1.am.mk, Zpz_sc02095.1.g00140.1.sm.mkhc, Zpz_sc01158.1.g00130.1.am.mk, Zpz_sc00313.1.g00160.1.sm.mkhc, Zpz_sc07706.1.g00010.1.am.mk, Zpz_sc00436.1.g00070.1.am.mk, Zpz_sc01323.1.g00160.1.am.mk, Zpz_sc01057.1.g00120.1.sm.mk, Zpz_sc00357.1.g00200.1.sm.mk, Zpz_sc00522.1.g00020.1.sm.mk, Zpz_sc00863.1.g00020.1.sm.mkhc, Zpz_sc00077.1.g00170.1.sm.mk, Zpz_sc00657.1.g00350.1.sm.mkhc, Zpz_sc00695.1.g00250.1.am.mk,
Zpz_sc00395.1.g00080.1.sm.mkhc, Zpz_sc01610.1.g00090.1.am.mk, Zpz_sc00171.1.g00650.1.am.mk, Zpz_sc03286.1.g00070.1.sm.mkhc, Zpz_sc01105.1.g00080.1.sm.mkhc, Zpz_sc02498.1.g00040.1.sm.mk, Zpz_sc00687.1.g00310.1.sm.mk, Zpz_sc00356.1.g00340.1.am.mk, Zpz_sc02440.1.g00060.1.am.mkhc, Zpz_sc03538.1.g00040.1.sm.mk, Zpz_sc04247.1.g00020.1.sm.mkhc, Zpz_sc00265.1.g00030.1.sm.mkhc, Zpz_sc01222.1.g00160.1.am.mk, Zpz_sc01939.1.g00030.1.sm.mkhc, Zpz_sc00459.1.g00090.1.sm.mkhc, Zpz_sc00322.1.g00120.1.am.mk, Zpz_sc00964.1.g00100.1.sm.mkhc, Zpz_sc01456.1.g00080.1.am.mk, Zpz_sc00289.1.g00180.1.sm.mkhc, Zpz_sc00957.1.g00050.1.am.mk, Zpz_sc00370.1.g00300.1.am.mk, Zpz_sc00027.1.g00320.1.am.mkhc, Zpz_sc00143.1.g00080.1.am.mkhc, Zpz_sc00087.1.g00370.1.am.mk, Zpz_sc00115.1.g00250.1.sm.mkhc,
Zpz_sc01494.1.g00070.1.am.mk, Zpz_sc01742.1.g00130.1.am.mkhc, Zpz_sc02680.1.g00110.1.am.mk, Zpz_sc01062.1.g00060.1.am.mk, Zpz_sc01049.1.g00010.1.sm.mk, Zpz_sc01072.1.g00140.1.sm.mk, Zpz_sc00898.1.g00010.1.sm.mkhc, Zpz_sc00979.1.g00150.1.am.mk, Zpz_sc01375.1.g00140.1.sm.mkhc, Zpz_sc01687.1.g00060.1.am.mk, Zpz_sc01408.1.g00040.1.sm.mk, Zpz_sc00309.1.g00260.1.sm.mkhc, Zpz_sc09360.1.g00010.1.am.mk, Zpz_sc01248.1.g00110.1.am.mk, Zpz_sc01270.1.g00040.1.sm.mkhc, Zpz_sc00740.1.g00340.1.sm.mkhc, Zpz_sc02770.1.g00090.1.am.mk, Zpz_sc02052.1.g00090.1.sm.mk, Zpz_sc02317.1.g00130.1.sm.mk, Zpz_sc04899.1.g00020.1.sm.mkhc, Zpz_sc02056.1.g00020.1.sm.mkhc, Zpz_sc02690.1.g00040.1.sm.mk, Zpz_sc01281.1.g00150.1.am.mk, Zpz_sc01405.1.g00070.1.sm.mkhc, Zpz_sc00020.1.g00270.1.am.mk,
Zpz_sc00097.1.g00250.1.am.mk, Zpz_sc00032.1.g00240.1.am.mk, Zpz_sc02333.1.g00110.1.am.mkhc, Zpz_sc05580.1.g00010.1.sm.mk, Zpz_sc01069.1.g00130.1.am.mk, Zpz_sc00286.1.g00090.1.sm.mkhc, Zpz_sc02465.1.g00030.1.sm.mk, Zpz_sc00281.1.g00530.1.am.mk, Zpz_sc00869.1.g00140.1.am.mkhc, Zpz_sc02382.1.g00060.1.sm.mk, Zpz_sc00629.1.g00220.1.sm.mk, Zpz_sc00559.1.g00060.1.sm.mk, Zpz_sc00049.1.g00370.1.am.mk, Zpz_sc00206.1.g00110.1.sm.mk, Zpz_sc00621.1.g00180.1.sm.mkhc, Zpz_sc05363.1.g00020.1.am.mk, Zpz_sc00180.1.g00130.1.am.mk, Zpz_sc04603.1.g00010.1.am.mk, Zpz_sc04219.1.g00020.1.am.mk, Zpz_sc01224.1.g00160.1.am.mk, Zpz_sc00017.1.g01060.1.sm.mk, Zpz_sc00728.1.g00070.1.am.mk, Zpz_sc00518.1.g00200.1.sm.mk, Zpz_sc01154.1.g00190.1.am.mk, Zpz_sc01229.1.g00050.1.sm.mk,
Zpz_sc00437.1.g00240.1.am.mk, Zpz_sc03998.1.g00010.1.am.mk, Zpz_sc00070.1.g00120.1.sm.mk, Zpz_sc03678.1.g00030.1.sm.mk, Zpz_sc01253.1.g00050.1.sm.mk, Zpz_sc00016.1.g01320.1.sm.mk, Zpz_sc00811.1.g00070.1.am.mk, Zpz_sc01264.1.g00040.1.sm.mkhc, Zpz_sc04388.1.g00010.1.sm.mkhc, Zpz_sc01188.1.g00130.1.sm.mkhc, Zpz_sc01790.1.g00160.1.sm.mkhc, Zpz_sc02243.1.g00060.1.sm.mkhc, Zpz_sc03305.1.g00040.1.sm.mkhc, Zpz_sc01680.1.g00010.1.sm.mkhc, Zpz_sc00039.1.g00710.1.am.mk, Zpz_sc00001.1.g02480.1.am.mk, Zpz_sc02916.1.g00010.1.sm.mk, Zpz_sc00163.1.g00100.1.sm.mk, Zpz_sc03528.1.g00060.1.sm.mkhc, Zpz_sc01098.1.g00070.1.sm.mk, Zpz_sc00001.1.g03020.1.am.mkhc, Zpz_sc01087.1.g00060.1.sm.mk, Zpz_sc02891.1.g00040.1.am.mk, Zpz_sc04671.1.g00030.1.am.mk, Zpz_sc00090.1.g00580.1.am.mk,
Zpz_sc00017.1.g01420.1.am.mkhc, Zpz_sc01926.1.g00060.1.am.mk, Zpz_sc00267.1.g00360.1.sm.mkhc, Zpz_sc01050.1.g00060.1.sm.mk, Zpz_sc00058.1.g00580.1.am.mk, Zpz_sc02302.1.g00140.1.am.mk, Zpz_sc02524.1.g00090.1.sm.mkhc, Zpz_sc02204.1.g00090.1.sm.mkhc, Zpz_sc00565.1.g00350.1.am.mk, Zpz_sc00227.1.g00020.1.am.mk, Zpz_sc02617.1.g00030.1.sm.mkhc, Zpz_sc00255.1.g00110.1.sm.mkhc, Zpz_sc09810.1.g00010.1.am.mk, Zpz_sc00005.1.g00150.1.sm.mk, Zpz_sc01187.1.g00100.1.sm.mk, Zpz_sc00146.1.g00050.1.am.mk, Zpz_sc00223.1.g00190.1.am.mkhc, Zpz_sc09878.1.g00010.1.am.mk, Zpz_sc00251.1.g00200.1.sm.mkhc, Zpz_sc05728.1.g00010.1.am.mk, Zpz_sc02505.1.g00040.1.am.mkhc, Zpz_sc00437.1.g00190.1.am.mk, Zpz_sc00098.1.g00170.1.sm.mkhc, Zpz_sc00760.1.g00350.1.sm.mkhc, Zpz_sc00802.1.g00090.1.sm.mkhc,
Zpz_sc00060.1.g00280.1.sm.mkhc, Zpz_sc02373.1.g00090.1.sm.mk, Zpz_sc05273.1.g00010.1.am.mk, Zpz_sc03703.1.g00050.1.sm.mkhc, Zpz_sc00756.1.g00160.1.am.mk, Zpz_sc00315.1.g00050.1.sm.mkhc, Zpz_sc01469.1.g00060.1.sm.mkhc, Zpz_sc00211.1.g00090.1.am.mk, Zpz_sc03052.1.g00030.1.sm.mkhc, Zpz_sc01101.1.g00100.1.sm.mkhc, Zpz_sc01860.1.g00140.1.am.mk, Zpz_sc03615.1.g00050.1.sm.mkhc, Zpz_sc04913.1.g00010.1.am.mk, Zpz_sc00584.1.g00110.1.sm.mkhc, Zpz_sc00041.1.g00300.1.am.mk, Zpz_sc02325.1.g00070.1.am.mk, Zpz_sc02126.1.g00070.1.sm.mkhc, Zpz_sc00103.1.g00490.1.sm.mk, Zpz_sc00268.1.g00020.1.am.mk, Zpz_sc00172.1.g00260.1.sm.mkhc, Zpz_sc02014.1.g00070.1.sm.mk, Zpz_sc03389.1.g00020.1.am.mk, Zpz_sc02867.1.g00030.1.am.mk, Zpz_sc01548.1.g00060.1.sm.mk, Zpz_sc01230.1.g00180.1.sm.mk,
Zpz_sc01070.1.g00120.1.sm.mk, Zpz_sc01970.1.g00110.1.am.mk, Zpz_sc00849.1.g00040.1.sm.mk, Zpz_sc00981.1.g00150.1.am.mk, Zpz_sc02524.1.g00120.1.sm.mkhc, Zpz_sc00471.1.g00170.1.am.mk, Zpz_sc00148.1.g00050.1.sm.mkhc, Zpz_sc00029.1.g00350.1.am.mk, Zpz_sc02704.1.g00060.1.sm.mk, Zpz_sc02040.1.g00070.1.sm.mkhc, Zpz_sc00615.1.g00030.1.sm.mkhc, Zpz_sc00912.1.g00290.1.am.mk, Zpz_sc00632.1.g00190.1.sm.mk, Zpz_sc02132.1.g00100.1.sm.mkhc, Zpz_sc00391.1.g00410.1.sm.mk, Zpz_sc00403.1.g00030.1.sm.mk, Zpz_sc01829.1.g00070.1.sm.mkhc, Zpz_sc00025.1.g00270.1.am.mk, Zpz_sc00421.1.g00360.1.sm.mk, Zpz_sc03779.1.g00020.1.am.mk, Zpz_sc00175.1.g00270.1.sm.mkhc, Zpz_sc02273.1.g00040.1.sm.mk, Zpz_sc01733.1.g00040.1.sm.mk, Zpz_sc00919.1.g00180.1.sm.mk, Zpz_sc00257.1.g00550.1.am.mk,
Zpz_sc00347.1.g00010.1.am.mk, Zpz_sc00659.1.g00020.1.am.mk, Zpz_sc04024.1.g00030.1.sm.mkhc, Zpz_sc00306.1.g00340.1.am.mk, Zpz_sc01058.1.g00140.1.sm.mkhc, Zpz_sc02552.1.g00020.1.sm.mkhc, Zpz_sc05297.1.g00020.1.am.mk, Zpz_sc00109.1.g00240.1.am.mk, Zpz_sc00933.1.g00110.1.sm.mk, Zpz_sc02780.1.g00030.1.am.mk, Zpz_sc04120.1.g00040.1.sm.mk, Zpz_sc02089.1.g00110.1.am.mk, Zpz_sc00429.1.g00290.1.am.mk, Zpz_sc01516.1.g00270.1.sm.mkhc, Zpz_sc00364.1.g00050.1.sm.mkhc, Zpz_sc01307.1.g00130.1.sm.mk, Zpz_sc00013.1.g00540.1.sm.mkhc, Zpz_sc03763.1.g00040.1.sm.mkhc, Zpz_sc00314.1.g00420.1.am.mk, Zpz_sc06538.1.g00010.1.sm.mk, Zpz_sc00134.1.g00310.1.sm.mkhc, Zpz_sc00142.1.g00060.1.sm.mkhc, Zpz_sc00964.1.g00060.1.am.mk, Zpz_sc00291.1.g00100.1.sm.mk, Zpz_sc01382.1.g00090.1.sm.mkhc,
Zpz_sc03117.1.g00060.1.sm.mk, Zpz_sc00769.1.g00010.1.am.mk, Zpz_sc00453.1.g00120.1.sm.mkhc, Zpz_sc00162.1.g00230.1.am.mk, Zpz_sc03425.1.g00020.1.am.mk, Zpz_sc01483.1.g00100.1.sm.mk, Zpz_sc00644.1.g00050.1.am.mk, Zpz_sc02548.1.g00020.1.am.mk, Zpz_sc00856.1.g00080.1.sm.mk, Zpz_sc00001.1.g01020.1.sm.mkhc, Zpz_sc03663.1.g00010.1.am.mk, Zpz_sc00151.1.g00210.1.sm.mk, Zpz_sc00183.1.g00310.1.sm.mk, Zpz_sc01862.1.g00030.1.sm.mk, Zpz_sc02028.1.g00110.1.am.mk, Zpz_sc00198.1.g00090.1.sm.mk, Zpz_sc01583.1.g00020.1.am.mk, Zpz_sc02524.1.g00130.1.sm.mkhc, Zpz_sc01358.1.g00090.1.sm.mk, Zpz_sc00421.1.g00310.1.am.mk, Zpz_sc05480.1.g00010.1.sm.mk, Zpz_sc00113.1.g00630.1.sm.mkhc, Zpz_sc00652.1.g00070.1.sm.mk, Zpz_sc01346.1.g00140.1.am.mk, Zpz_sc02571.1.g00010.1.sm.mkhc,
Zpz_sc00962.1.g00100.1.am.mk, Zpz_sc00986.1.g00090.1.sm.mkhc, Zpz_sc01926.1.g00050.1.am.mk, Zpz_sc02967.1.g00070.1.am.mk, Zpz_sc00658.1.g00230.1.sm.mkhc, Zpz_sc01341.1.g00010.1.sm.mkhc, Zpz_sc00055.1.g00250.1.am.mk, Zpz_sc04049.1.g00030.1.sm.mk, Zpz_sc00155.1.g00130.1.sm.mk, Zpz_sc00791.1.g00030.1.es.mkhc, Zpz_sc03152.1.g00010.1.am.mk, Zpz_sc03018.1.g00040.1.am.mk, Zpz_sc03343.1.g00030.1.am.mk, Zpz_sc00264.1.g00020.1.am.mk, Zpz_sc01331.1.g00180.1.sm.mkhc, Zpz_sc00275.1.g00060.1.sm.mkhc, Zpz_sc00056.1.g00350.1.am.mk, Zpz_sc00055.1.g00470.1.sm.mkhc, Zpz_sc02235.1.g00030.1.sm.mkhc, Zpz_sc01248.1.g00120.1.sm.mk, Zpz_sc00033.1.g00020.1.sm.mkhc, Zpz_sc00833.1.g00120.1.am.mk, Zpz_sc00060.1.g00880.1.sm.mkhc, Zpz_sc02548.1.g00010.1.sm.mk, Zpz_sc01914.1.g00030.1.sm.mkhc,
Zpz_sc00228.1.g00150.1.sm.mk, Zpz_sc02364.1.g00050.1.am.mk, Zpz_sc02197.1.g00080.1.sm.mk, Zpz_sc00995.1.g00170.1.am.mk, Zpz_sc05000.1.g00050.1.am.mk, Zpz_sc00033.1.g00770.1.sm.mkhc, Zpz_sc03582.1.g00090.1.am.mk, Zpz_sc01485.1.g00090.1.sm.mk, Zpz_sc01831.1.g00010.1.am.mk, Zpz_sc00902.1.g00040.1.am.mk, Zpz_sc07197.1.g00010.1.am.mk, Zpz_sc01118.1.g00150.1.sm.mkhc, Zpz_sc00121.1.g00330.1.am.mk, Zpz_sc00001.1.g00760.1.sm.mkhc, Zpz_sc00778.1.g00080.1.sm.mkhc, Zpz_sc00092.1.g00450.1.sm.mk, Zpz_sc01618.1.g00060.1.am.mk, Zpz_sc00470.1.g00130.1.am.mkhc, Zpz_sc04822.1.g00020.1.sm.mk, Zpz_sc00377.1.g00030.1.sm.mkhc, Zpz_sc00004.1.g00310.1.sm.mk, Zpz_sc00511.1.g00270.1.sm.mk, Zpz_sc04163.1.g00070.1.sm.mk, Zpz_sc00191.1.g00070.1.es.mkhc, Zpz_sc04111.1.g00010.1.am.mkhc,
Zpz_sc00246.1.g00020.1.am.mk, Zpz_sc01011.1.g00150.1.sm.mkhc, Zpz_sc02235.1.g00040.1.am.mk, Zpz_sc00663.1.g00240.1.sm.mkhc, Zpz_sc01680.1.g00080.1.am.mk, Zpz_sc01172.1.g00180.1.am.mk, Zpz_sc01412.1.g00020.1.sm.mk, Zpz_sc00022.1.g00760.1.sm.mk, Zpz_sc01864.1.g00100.1.am.mk, Zpz_sc00058.1.g00180.1.am.mk, Zpz_sc00321.1.g00120.1.am.mk, Zpz_sc00532.1.g00400.1.sm.mk, Zpz_sc01536.1.g00010.1.sm.mk, Zpz_sc00933.1.g00030.1.sm.mkhc, Zpz_sc04012.1.g00010.1.sm.mkhc, Zpz_sc02354.1.g00010.1.am.mk, Zpz_sc05793.1.g00020.1.am.mkhc, Zpz_sc02722.1.g00050.1.sm.mk, Zpz_sc02725.1.g00030.1.am.mk, Zpz_sc03540.1.g00040.1.am.mk, Zpz_sc00615.1.g00150.1.am.mkhc, Zpz_sc00144.1.g00080.1.am.mk, Zpz_sc00780.1.g00140.1.sm.mk, Zpz_sc00608.1.g00190.1.am.mk, Zpz_sc00161.1.g00270.1.sm.mkhc,
Zpz_sc02916.1.g00020.1.am.mk, Zpz_sc01325.1.g00180.1.am.mk, Zpz_sc00418.1.g00180.1.sm.mk, Zpz_sc01324.1.g00050.1.sm.mk, Zpz_sc02866.1.g00080.1.am.mk, Zpz_sc00359.1.g00200.1.sm.mk, Zpz_sc01488.1.g00020.1.sm.mk, Zpz_sc00043.1.g00160.1.am.mkhc, Zpz_sc01331.1.g00200.1.sm.mkhc, Zpz_sc00553.1.g00230.1.am.mk, Zpz_sc00990.1.g00220.1.sm.mkhc, Zpz_sc01339.1.g00110.1.am.mk, Zpz_sc00334.1.g00070.1.sm.mkhc, Zpz_sc00036.1.g00090.1.am.mk, Zpz_sc00008.1.g00800.1.sm.mkhc, Zpz_sc01325.1.g00140.1.am.mk, Zpz_sc05280.1.g00010.1.sm.mkhc, Zpz_sc00366.1.g00150.1.sm.mk, Zpz_sc00529.1.g00170.1.am.mk, Zpz_sc00324.1.g00020.1.sm.mk, Zpz_sc00300.1.g00210.1.am.mk, Zpz_sc02452.1.g00110.1.am.mk, Zpz_sc01286.1.g00070.1.am.mk, Zpz_sc00568.1.g00170.1.sm.mkhc, Zpz_sc00125.1.g00370.1.sm.mk
